IMP biosynthesis via de novo pathway in Bartonella koehlerae C-29

Class: Purine metabolism. Proteins placed by automatic annotation (unreviewed entries).

Sub-pathway: IMP from 5-formamido-1-(5-phospho-D-ribosyl)imidazole-4-carboxamide
Step 1 of 1: IMP cyclohydrolase (EC 3.5.4.10); phosphoribosylaminoimidazolecarboxamide formyltransferase (EC 2.1.2.3). Genes: purH (O9A_00213, A0A067WGU3)
  IMP + H2O = 5-formamido-1-(5-phospho-D-ribosyl)imidazole-4-carboxamide [RHEA:18445]
  (6R)-10-formyltetrahydrofolate + 5-amino-1-(5-phospho-beta-D-ribosyl)imidazole-4-carboxamide = 5-formamido-1-(5-phospho-D-ribosyl)imidazole-4-carboxamide + (6S)-5,6,7,8-tetrahydrofolate [RHEA:22192]

Sub-pathway: N(1)-(5-phospho-D-ribosyl)glycinamide from 5-phospho-alpha-D-ribose 1-diphosphate
Step 1 of 2: amidophosphoribosyltransferase (EC 2.4.2.14). Genes: purF (O9A_00740, A0A067W696)
  5-phospho-beta-D-ribosylamine + L-glutamate + diphosphate = 5-phospho-alpha-D-ribose 1-diphosphate + L-glutamine + H2O [RHEA:14905]
Step 2 of 2: phosphoribosylamine--glycine ligase (EC 6.3.4.13). Genes: purD (O9A_00632, A0A067WHG1)
  5-phospho-beta-D-ribosylamine + glycine + ATP = N(1)-(5-phospho-beta-D-ribosyl)glycinamide + ADP + phosphate + H(+) [RHEA:17453]

Sub-pathway: N(2)-formyl-N(1)-(5-phospho-D-ribosyl)glycinamide from N(1)-(5-phospho-D-ribosyl)glycinamide (10-formyl THF route)
Step 1 of 1: phosphoribosylglycinamide formyltransferase 1 (EC 2.1.2.2). Genes: purN (O9A_01073, A0A067WG33)
  N(1)-(5-phospho-beta-D-ribosyl)glycinamide + (6R)-10-formyltetrahydrofolate = N(2)-formyl-N(1)-(5-phospho-beta-D-ribosyl)glycinamide + (6S)-5,6,7,8-tetrahydrofolate + H(+) [RHEA:15053]

Sub-pathway: 5-amino-1-(5-phospho-D-ribosyl)imidazole from N(2)-formyl-N(1)-(5-phospho-D-ribosyl)glycinamide
Step 1 of 2: phosphoribosylformylglycinamidine synthase (EC 6.3.5.3). Genes: purS (O9A_01085, A0A067W6L3), purL (O9A_01087, A0A067WCE2)
  N(2)-formyl-N(1)-(5-phospho-beta-D-ribosyl)glycinamide + L-glutamine + ATP + H2O = 2-formamido-N(1)-(5-O-phospho-beta-D-ribosyl)acetamidine + L-glutamate + ADP + phosphate + H(+) [RHEA:17129]
Step 1 of 2: phosphoribosylformylglycinamidine synthase (EC 6.3.5.3); glutaminase (EC 3.5.1.2). Genes: purQ (O9A_01086, A0A067WEZ0)
  N(2)-formyl-N(1)-(5-phospho-beta-D-ribosyl)glycinamide + L-glutamine + ATP + H2O = 2-formamido-N(1)-(5-O-phospho-beta-D-ribosyl)acetamidine + L-glutamate + ADP + phosphate + H(+) [RHEA:17129]
  L-glutamine + H2O = L-glutamate + NH4(+) [RHEA:15889]
Step 2 of 2: phosphoribosylformylglycinamidine cyclo-ligase (EC 6.3.3.1). Genes: purM (O9A_01072, A0A067W7N7)
  2-formamido-N(1)-(5-O-phospho-beta-D-ribosyl)acetamidine + ATP = 5-amino-1-(5-phospho-beta-D-ribosyl)imidazole + ADP + phosphate + H(+) [RHEA:23032]

Sub-pathway: 5-amino-1-(5-phospho-D-ribosyl)imidazole-4-carboxylate from 5-amino-1-(5-phospho-D-ribosyl)imidazole (N5-CAIR route)
Step 1 of 2: 5-(carboxyamino)imidazole ribonucleotide synthase (EC 6.3.4.18). Genes: purK (O9A_00046, A0A067WKW1)
  5-amino-1-(5-phospho-beta-D-ribosyl)imidazole + hydrogencarbonate + ATP = 5-carboxyamino-1-(5-phospho-D-ribosyl)imidazole + ADP + phosphate + 2 H(+) [RHEA:19317]
Step 2 of 2: 5-(carboxyamino)imidazole ribonucleotide mutase (EC 5.4.99.18). Genes: purE (O9A_00045, A0A067WCB0)
  5-carboxyamino-1-(5-phospho-D-ribosyl)imidazole + H(+) = 5-amino-1-(5-phospho-D-ribosyl)imidazole-4-carboxylate [RHEA:13193]

Sub-pathway: 5-amino-1-(5-phospho-D-ribosyl)imidazole-4-carboxamide from 5-amino-1-(5-phospho-D-ribosyl)imidazole-4-carboxylate
Step 1 of 2: phosphoribosylaminoimidazolesuccinocarboxamide synthase (EC 6.3.2.6). Genes: purC (O9A_01084, A0A067W3N7)
  5-amino-1-(5-phospho-D-ribosyl)imidazole-4-carboxylate + L-aspartate + ATP = (2S)-2-[5-amino-1-(5-phospho-beta-D-ribosyl)imidazole-4-carboxamido]succinate + ADP + phosphate + 2 H(+) [RHEA:22628]
Step 2 of 2: adenylosuccinate lyase (EC 4.3.2.2). Genes: O9A_01082 (A0A067WCD4)
  N(6)-(1,2-dicarboxyethyl)-AMP = fumarate + AMP [RHEA:16853]
  (2S)-2-[5-amino-1-(5-phospho-beta-D-ribosyl)imidazole-4-carboxamido]succinate = 5-amino-1-(5-phospho-beta-D-ribosyl)imidazole-4-carboxamide + fumarate [RHEA:23920]
